5-phospho-alpha-D-ribose 1-diphosphate biosynthesis in Salmonella enterica subsp. enterica serovar Typhimurium str. SL1344

Class: Metabolic intermediate biosynthesis. Proteins placed by automatic annotation (unreviewed entries).

Sub-pathway: 5-phospho-alpha-D-ribose 1-diphosphate from D-ribose 5-phosphate (route I)
Step 1 of 1: ribose-phosphate diphosphokinase (EC 2.7.6.1). Genes: prs (SL1344_1708, A0A0H3NHF6)
  D-ribose 5-phosphate + ATP = 5-phospho-alpha-D-ribose 1-diphosphate + AMP + H(+) [RHEA:15609]

Not placed at a step:
Member: phosphopentomutase (EC 5.4.2.7). Genes: deoB (SL1344_4496, A0A0H3NQ37)
  2-deoxy-alpha-D-ribose 1-phosphate = 2-deoxy-D-ribose 5-phosphate [RHEA:27658]
  alpha-D-ribose 1-phosphate = D-ribose 5-phosphate [RHEA:18793]
